AGORA2 Clostridium isatidis DSM 15098: Unassigned
Organism: Clostridium isatidis DSM 15098
3 reactions and 2 genes.

1. ATP:(R)-Glycerate 3-Phosphotransferase Ec:2.7.1.31
   ATP + D-glycerate => 3-Phospho-D-glycerate + ADP + H+  (cytosol)
   Genes: Clostridium_isatidis_DSM_15098__.RAST.CDS.2114
   MetaNetX MNXR2756

2. Isocitrate:NADP+ Oxidoreductase (Decarboxylating) Ec:1.1.1.42
   Isocitrate + NADP+ <=> oxalatosuccinate(3-) + H+ + NADPH  (cytosol)
   Genes: Clostridium_isatidis_DSM_15098__.RAST.CDS.623
   KEGG R01899; MetaNetX MNXR105340

3. Oxalosuccinate:NADP+ Oxidoreductase (Decarboxylating) Ec:1.1.1.42
   oxalatosuccinate(3-) + H+ => 2-Oxoglutarate + CO2  (cytosol)
   Genes: Clostridium_isatidis_DSM_15098__.RAST.CDS.623
   KEGG R00268; MetaNetX MNXR105305